Pathway: Drug metabolism - cytochrome P450 - Etheostoma cragini (Arkansas darter)
KEGG pathway ecra00982
Organism: Etheostoma cragini (Arkansas darter) (Eukaryotes > Animals > Fishes > other Teleostei)
The steps and any description are KEGG's general ones. This genome's genes are matched to them by orthology.
Class: Metabolism > Xenobiotics biodegradation and metabolism

Reactions:
- Morphine (BAN) => Morphine-3-glucuronide. Morphine + UDP-glucuronate <=> Morphine-3-glucuronide + UDP (R08262, EC 2.4.1.17). Catalysed by glucuronosyltransferase: 117934781, 117934783, 117949182, 117949188, 117949195, 117949640, ugt5d1 (117955866), 117944407, 117944570, 117936810, ugt2b3 (117945533), 117952652, 117954803.
- Morphine (BAN) => Morphine-6-glucuronide. Morphine + UDP-glucuronate <=> Morphine-6-glucuronide + UDP (R08263, EC 2.4.1.17). Catalysed by glucuronosyltransferase: 117934781, 117934783, 117949182, 117949188, 117949195, 117949640, ugt5d1, 117944407, 117944570, 117936810, ugt2b3, 117952652, 117954803.
- Codeine (USP) => Codeine-6-glucuronide. UDP-glucuronate + Codeine <=> UDP + Codeine-6-glucuronide (R08261, EC 2.4.1.17). Catalysed by glucuronosyltransferase: 117934781, 117934783, 117949182, 117949188, 117949195, 117949640, ugt5d1, 117944407, 117944570, 117936810, ugt2b3, 117952652, 117954803.
- Tamoxifen (INN) => Tamoxifen N-oxide. Tamoxifen + Oxygen + NADPH + H+ <=> Tamoxifen N-oxide + NADP+ + H2O (R08266, EC 1.14.13.8). Catalysed by dimethylaniline monooxygenase (N-oxide forming) / hypotaurine monooxygenase: si:dkey-239i20.4 (117949971), 117949972.
- Aldophosphamide => 4-Glutathionyl cyclophosphamide. Aldophosphamide + Glutathione <=> 4-Glutathionyl cyclophosphamide + H2O (R08280, EC 2.5.1.18). Catalysed by glutathione S-transferase: mgst3b (117935461), 117956567, 117956568, gstt1a (117945437), 117938975, gsta.1 (117960253), 117947726, 117960610, mgst3a (117954350), gstt1b (117961082); glutathione S-transferase kappa 1: 117946288.
- Aldophosphamide => Alcophosphamide. Aldophosphamide + NADH + H+ <=> Alcophosphamide + NAD+ (R08281, EC 1.1.1.1). Catalysed by S-(hydroxymethyl)glutathione dehydrogenase / alcohol dehydrogenase: 117935636, 117951574, 117951616.
- Aldophosphamide => Carboxyphosphamide. Aldophosphamide + NAD+ + H2O <=> Carboxyphosphamide + NADH + H+ (R08282, EC 1.2.1.5). Catalysed by aldehyde dehydrogenase (NAD(P)+): aldh3b4 (117944193), aldh3b1 (117957645).
- Aldophosphamide => Carboxyphosphamide. Aldophosphamide + NADP+ + H2O <=> Carboxyphosphamide + NADPH + H+ (R08283, EC 1.2.1.5). Catalysed by aldehyde dehydrogenase (NAD(P)+): aldh3b4, aldh3b1.
- 2-Phenyl-1,3-propanediol monocarbamate => 3-Carbamoyl-2-phenylpropionaldehyde. 2-Phenyl-1,3-propanediol monocarbamate + NAD+ <=> 3-Carbamoyl-2-phenylpropionaldehyde + NADH + H+ (R08306, EC 1.1.1.1). Catalysed by S-(hydroxymethyl)glutathione dehydrogenase / alcohol dehydrogenase: 117935636, 117951574, 117951616.
- 3-Carbamoyl-2-phenylpropionaldehyde => 3-Carbamoyl-2-phenylpropionic acid. 3-Carbamoyl-2-phenylpropionaldehyde + NAD+ + H2O <=> 3-Carbamoyl-2-phenylpropionic acid + NADH + H+ (R08307, EC 1.2.1.5). Catalysed by aldehyde dehydrogenase (NAD(P)+): aldh3b4, aldh3b1.
- 4-Hydroxy-5-phenyltetrahydro-1,3-oxazin-2-one => 5-Phenyl-1,3-oxazinane-2,4-dione. 4-Hydroxy-5-phenyltetrahydro-1,3-oxazin-2-one + NAD+ <=> 5-Phenyl-1,3-oxazinane-2,4-dione + NADH + H+ (R08310, EC 1.1.1.1). Catalysed by S-(hydroxymethyl)glutathione dehydrogenase / alcohol dehydrogenase: 117935636, 117951574, 117951616.
- Didemethylcitalopram => Citalopram aldehyde. Didemethylcitalopram + H2O + Oxygen <=> Citalopram aldehyde + Ammonia + Hydrogen peroxide (R08348, EC 1.4.3.4). Catalysed by monoamine oxidase: si:ch211-127i16.2 (117959473), maoa (117953103).
- Citalopram aldehyde => Citalopram propionic acid. Citalopram aldehyde + H2O + Oxygen <=> Citalopram propionic acid + Hydrogen peroxide (R08349, EC 1.2.3.1). Catalysed by aldehyde oxidase: aox6 (117939455).
- Demethylcitalopram => Citalopram aldehyde. Demethylcitalopram + Oxygen + H2O <=> Citalopram aldehyde + Methylamine + Hydrogen peroxide (R08347, EC 1.4.3.4). Catalysed by monoamine oxidase: si:ch211-127i16.2, maoa.
- Citalopram (USP/INN) => Citalopram aldehyde. Citalopram + Oxygen + H2O <=> Citalopram aldehyde + Dimethylamine + Hydrogen peroxide (R08346, EC 1.4.3.4). Catalysed by monoamine oxidase: si:ch211-127i16.2, maoa.

Compounds on the reference map, across all species:
Acrolein; Morphine; Hydroxytamoxifen; Codeine; Chloroacetaldehyde; Carbamazepine; Ifosfamide; Lidocaine; Tamoxifen; Methadone; Valproic acid; Oxcarbazepine; 10-Hydroxycarbazepine; Dihydroxycarbazepine; Carbamazepine-10,11-epoxide; Felbamate; Citalopram; 4-Hydroxycyclophosphamide; 4-Ketocyclophosphamide; Aldophosphamide; Carboxyphosphamide; Phosphoramide mustard; Cyclophosphamide; Levomethadyl acetate; 2,6-Dimethylaniline; 4-Glutathionyl cyclophosphamide; Normorphine; alpha-Hydroxytamoxifen; Tamoxifen N-oxide; N-Desmethyltamoxifen; Endoxifen; N,N-Didesmethyltamoxifen; alpha-Hydroxy-N-desmethyltamoxifen; Dechloroethylcyclophosphamide; Alcophosphamide; Nornitrogen mustard; 4-Hydroxyifosfamide; 4-Ketoifosfamide; 2-Dechloroethylifosfamide; Aldoifosfamide; Carboxyifosfamide; Alcoifosfamide; Isophosphoramide mustard; 3-Hydroxylidocaine; Monoethylglycinexylidide; Glycinexylidide; 4-Hydroxy-2,6-dimethylaniline; 2-Amino-3-methylbenzoate; 3-Hydroxymonoethylglycinexylidide; Norcodeine; Codeine-6-glucuronide; Morphine-6-glucuronide; 2-Hydroxyfelbamate; p-Hydroxyfelbamate; 2-Phenyl-1,3-propanediol monocarbamate; 3-Carbamoyl-2-phenylpropionaldehyde; 3-Carbamoyl-2-phenylpropionic acid; Atropaldehyde; 4-Hydroxy-5-phenyltetrahydro-1,3-oxazin-2-one; 5-Phenyl-1,3-oxazinane-2,4-dione; 2-Hydroxycarbamazepine; 3-Hydroxycarbamazepine; 2,3-Dihydroxycarbamazepine; 2-Hydroxyiminostilbene; 2H-Dibenz[b,f]azepin-2-one; Carbamazepine-o-quinone; Citalopram N-oxide; Demethylcitalopram; Didemethylcitalopram; Citalopram propionic acid; Citalopram aldehyde; Morphine-3-glucuronide; 2-n-Propyl-4-pentenoic acid; 4-Hydroxyvalproic acid; 5-Hydroxyvalproic acid; 3-Hydroxyvalproic acid; 3-Oxovalproic acid; 2-n-Propyl-2-pentenoic acid; 2-n-Propyl-3-pentenoic acid; 2-n-Propyl-4-oxopentanoic acid; 2-Propyl-2,4-pentadienoic acid; 2-Propylsuccinic acid; 2-Propylglutaric acid; 2-Ethylidene-1,5-dimethyl-3,3-diphenylpyrrolidine; 2-Ethyl-5-methyl-3,3-diphenyl-1-pyrroline; L-alpha-Acetyl-N-normethadol; L-alpha-Acetyl-N,N-dinormethadol
